Coenzyme metabolism > iron-sulfur cluster assembly machinery > mitochondrial ISC system > transfer phase > chaperone (HSCA)
Oryza sativa ssp. japonica, MapMan bin assignment (PLAZA 5.0)

Identifier: 7.11.2.2.5
Parent bin: Coenzyme metabolism > iron-sulfur cluster assembly machinery > mitochondrial ISC system > transfer phase

Genes assigned to this bin (3):
- LOC4330888 (heat shock 70 kDa protein, mitochondrial)
- LOC4331379 (heat shock 70 kDa protein, mitochondrial)
- LOC9270165 (heat shock 70 kDa protein, mitochondrial)
